Pathway: Base excision repair - Desulfuromonas versatilis
KEGG pathway dve03410
Organism: Desulfuromonas versatilis (Prokaryotes > Bacteria > Thermodesulfobacteriota > Desulfuromonas)
Projected from a reference pathway through KEGG orthologs, so not all of it need apply to this organism.
Class: Genetic Information Processing > Replication and repair

Genes:
nth (DESUT3_41190): endonuclease III [K10773; EC 3.2.2.-, 4.2.99.18]
DESUT3_01730: A/G-specific adenine glycosylase [K03575; EC 3.2.2.31]
mutM (DESUT3_24520): formamidopyrimidine-DNA glycosylase [K10563; EC 3.2.2.23, 4.2.99.18]
tag (DESUT3_09180): DNA-3-methyladenine glycosylase [K01246; EC 3.2.2.20]
DESUT3_11480: uracil-DNA glycosylase [K21929; EC 3.2.2.27]
DESUT3_26120: uracil-DNA glycosylase [K21929; EC 3.2.2.27]
xth (DESUT3_13180): exodeoxyribonuclease III [K01142; EC 3.1.11.2]
nfo (DESUT3_05740): putative endonuclease 4 [K01151; EC 3.1.21.2]
polA (DESUT3_30470): DNA polymerase [K02335; EC 2.7.7.7]
recJ (DESUT3_24970): single-stranded-DNA-specific exonuclease RecJ [K07462; EC 3.1.-.-]
ligA_1 (DESUT3_10200): DNA ligase [K01972; EC 6.5.1.2]
ligA_2 (DESUT3_17770): DNA ligase [K01972; EC 6.5.1.2]
